CTP biosynthesis via de novo pathway in Ligilactobacillus aviarius

Class: Pyrimidine metabolism. Proteins placed by automatic annotation (unreviewed entries).

Sub-pathway: UDP from UMP (UMPK route)
Step 1 of 1: UMP kinase (EC 2.7.4.22). Genes: pyrH (LAV01_01210, A0A510WQ01)
  UMP + ATP = UDP + ADP [RHEA:24400]

Sub-pathway: CTP from UDP
Step 2 of 2: CTP synthase (glutamine hydrolyzing) (EC 6.3.4.2). Genes: pyrG (LAV01_10620, A0A510X0N6)
  UTP + L-glutamine + ATP + H2O = CTP + L-glutamate + ADP + phosphate + 2 H(+) [RHEA:26426]
  L-glutamine + H2O = L-glutamate + NH4(+) [RHEA:15889]
  UTP + NH4(+) + ATP = CTP + ADP + phosphate + 2 H(+) [RHEA:16597]
